A KEGG organism pathway
Organism: Pseudomonas azerbaijanorientalis (Prokaryotes > Bacteria > other Gammaproteobacteria > Pseudomonas)
Projected from a reference pathway through KEGG orthologs, so not all of it need apply to this organism.

Reaction sequence 1:
Step 1: L-Leucine <=> 4-Methyl-2-oxopentanoate. L-Leucine + 2-Oxoglutarate <=> 4-Methyl-2-oxopentanoate + L-Glutamate (R01090, EC 2.6.1.42). Catalysed by branched-chain amino acid aminotransferase: KSS91_05175, KSS91_16540.
Step 2: 4-Methyl-2-oxopentanoate + Enzyme N6-(lipoyl)lysine => [Dihydrolipoyllysine-residue (2-methylpropanoyl)transferase] S-(3-methylbutanoyl)dihydrolipoyllysine. 4-Methyl-2-oxopentanoate + Thiamin diphosphate <=> 3-Methyl-1-hydroxybutyl-ThPP + CO2 (R07601, EC 1.2.4.4). Catalysed by 2-oxoisovalerate dehydrogenase E1 component subunit alpha: KSS91_16520; 2-oxoisovalerate dehydrogenase E1 component subunit beta: KSS91_16525. Then: 3-Methyl-1-hydroxybutyl-ThPP + Enzyme N6-(lipoyl)lysine <=> [Dihydrolipoyllysine-residue (2-methylpropanoyl)transferase] S-(3-methylbutanoyl)dihydrolipoyllysine + Thiamin diphosphate (R07602, EC 1.2.4.4). Catalysed by 2-oxoisovalerate dehydrogenase E1 component subunit alpha: KSS91_16520; 2-oxoisovalerate dehydrogenase E1 component subunit beta: KSS91_16525.
Step 3: [Dihydrolipoyllysine-residue (2-methylpropanoyl)transferase] S-(3-methylbutanoyl)dihydrolipoyllysine => 3-Methylbutanoyl-CoA + Enzyme N6-(dihydrolipoyl)lysine. 3-Methylbutanoyl-CoA + Enzyme N6-(dihydrolipoyl)lysine <=> CoA + [Dihydrolipoyllysine-residue (2-methylpropanoyl)transferase] S-(3-methylbutanoyl)dihydrolipoyllysine (R04097, EC 2.3.1.168). Catalysed by 2-oxoisovalerate dehydrogenase E2 component (dihydrolipoyl transacylase): KSS91_16530.
Step 4: Enzyme N6-(dihydrolipoyl)lysine => Enzyme N6-(lipoyl)lysine. Enzyme N6-(dihydrolipoyl)lysine + NAD+ <=> Enzyme N6-(lipoyl)lysine + NADH + H+ (R07618, EC 1.8.1.4). Catalysed by dihydrolipoyl dehydrogenase: lpdA (KSS91_00535), lpdA (KSS91_16535), lpdA (KSS91_20580).
Step 5: From the product of step 3: 3-Methylbutanoyl-CoA => 3-Methylcrotonyl-CoA. 3-Methylbutanoyl-CoA + FAD <=> 3-Methylcrotonyl-CoA + FADH2 (R04095, EC 1.3.8.4, 1.3.8.7). Catalysed by acyl-CoA dehydrogenase: KSS91_09025, KSS91_11290, KSS91_11340, KSS91_15440, KSS91_18735; isovaleryl-CoA dehydrogenase: KSS91_18765.
Step 6: 3-Methylcrotonyl-CoA => 3-Methylglutaconyl-CoA. ATP + 3-Methylcrotonyl-CoA + HCO3- <=> ADP + Orthophosphate + 3-Methylglutaconyl-CoA (R04138, EC 6.4.1.4). Catalysed by 3-methylcrotonyl-CoA carboxylase alpha subunit: KSS91_18780; 3-methylcrotonyl-CoA carboxylase beta subunit: KSS91_18770.
Step 7: 3-Methylglutaconyl-CoA <=> (S)-3-Hydroxy-3-methylglutaryl-CoA. (S)-3-Hydroxy-3-methylglutaryl-CoA <=> 3-Methylglutaconyl-CoA + H2O (R02085, EC 4.2.1.18). Catalysed by methylglutaconyl-CoA hydratase: KSS91_18775.
Step 8: (S)-3-Hydroxy-3-methylglutaryl-CoA => Acetoacetate. (S)-3-Hydroxy-3-methylglutaryl-CoA <=> Acetyl-CoA + Acetoacetate (R01360, EC 4.1.3.4). Catalysed by hydroxymethylglutaryl-CoA lyase: KSS91_18750.

Further reactions:
(S)-Methylmalonyl-CoA <=> (R)-Methylmalonyl-CoA. (R)-Methylmalonyl-CoA <=> (S)-Methylmalonyl-CoA (R02765, EC 5.1.99.1). Catalysed by methylmalonyl-CoA/ethylmalonyl-CoA epimerase: KSS91_11875.
L-Leucine <=> 4-Methyl-2-oxopentanoate. L-Leucine + H2O + NAD+ <=> 4-Methyl-2-oxopentanoate + Ammonia + NADH + H+ (R01088, EC 1.4.1.9). Catalysed by leucine dehydrogenase: KSS91_04990.
3-Methyl-2-oxobutanoic acid + Thiamin diphosphate => 2-Methyl-1-hydroxypropyl-ThPP. 3-Methyl-2-oxobutanoic acid + Thiamin diphosphate <=> 2-Methyl-1-hydroxypropyl-ThPP + CO2 (R07599, EC 1.2.4.4). Catalysed by 2-oxoisovalerate dehydrogenase E1 component subunit alpha: KSS91_16520; 2-oxoisovalerate dehydrogenase E1 component subunit beta: KSS91_16525.
2-Methyl-1-hydroxypropyl-ThPP + Enzyme N6-(lipoyl)lysine <=> [Dihydrolipoyllysine-residue (2-methylpropanoyl)transferase] S-(2-methylpropanoyl)dihydrolipoyllysine + Thiamin diphosphate (R07600, EC 1.2.4.4). Catalysed by 2-oxoisovalerate dehydrogenase E1 component subunit alpha: KSS91_16520; 2-oxoisovalerate dehydrogenase E1 component subunit beta: KSS91_16525.
(S)-3-Methyl-2-oxopentanoic acid + Thiamin diphosphate => 2-Methyl-1-hydroxybutyl-ThPP. (S)-3-Methyl-2-oxopentanoic acid + Thiamin diphosphate <=> 2-Methyl-1-hydroxybutyl-ThPP + CO2 (R07603, EC 1.2.4.4). Catalysed by 2-oxoisovalerate dehydrogenase E1 component subunit alpha: KSS91_16520; 2-oxoisovalerate dehydrogenase E1 component subunit beta: KSS91_16525.
Enzyme N6-(lipoyl)lysine + 2-Methyl-1-hydroxybutyl-ThPP => [Dihydrolipoyllysine-residue (2-methylpropanoyl)transferase] S-(2-methylbutanoyl)dihydrolipoyllysine + Thiamin diphosphate. 2-Methyl-1-hydroxybutyl-ThPP + Enzyme N6-(lipoyl)lysine <=> [Dihydrolipoyllysine-residue (2-methylpropanoyl)transferase] S-(2-methylbutanoyl)dihydrolipoyllysine + Thiamin diphosphate (R07604, EC 1.2.4.4). Catalysed by 2-oxoisovalerate dehydrogenase E1 component subunit alpha: KSS91_16520; 2-oxoisovalerate dehydrogenase E1 component subunit beta: KSS91_16525.
[Dihydrolipoyllysine-residue (2-methylpropanoyl)transferase] S-(2-methylbutanoyl)dihydrolipoyllysine => (S)-2-Methylbutanoyl-CoA + Enzyme N6-(dihydrolipoyl)lysine. (S)-2-Methylbutanoyl-CoA + Enzyme N6-(dihydrolipoyl)lysine <=> CoA + [Dihydrolipoyllysine-residue (2-methylpropanoyl)transferase] S-(2-methylbutanoyl)dihydrolipoyllysine (R03174, EC 2.3.1.168). Catalysed by 2-oxoisovalerate dehydrogenase E2 component (dihydrolipoyl transacylase): KSS91_16530.
(S)-2-Methylbutanoyl-CoA => 2-Methylbut-2-enoyl-CoA. (S)-2-Methylbutanoyl-CoA + Acceptor <=> 2-Methylbut-2-enoyl-CoA + Reduced acceptor (R03172, EC 1.3.8.1, 1.3.8.7). Catalysed by butyryl-CoA dehydrogenase: KSS91_13530; acyl-CoA dehydrogenase: KSS91_09025, KSS91_11290, KSS91_11340, KSS91_15440, KSS91_18735.
2-Methylbut-2-enoyl-CoA => (2S,3S)-3-Hydroxy-2-methylbutanoyl-CoA. (2S,3S)-3-Hydroxy-2-methylbutanoyl-CoA <=> 2-Methylbut-2-enoyl-CoA + H2O (R04204, EC 4.2.1.17). Catalysed by enoyl-CoA hydratase: KSS91_13535; 3-hydroxyacyl-CoA dehydrogenase / enoyl-CoA hydratase / 3-hydroxybutyryl-CoA epimerase: KSS91_19980; 3-hydroxyacyl-CoA dehydrogenase / enoyl-CoA hydratase / 3-hydroxybutyryl-CoA epimerase / enoyl-CoA isomerase: fadB (KSS91_09180).
(2S,3S)-3-Hydroxy-2-methylbutanoyl-CoA <=> 2-Methylacetoacetyl-CoA. (2S,3S)-3-Hydroxy-2-methylbutanoyl-CoA + NAD+ <=> 2-Methylacetoacetyl-CoA + NADH + H+ (R04203, EC 1.1.1.35). Catalysed by 3-hydroxyacyl-CoA dehydrogenase / enoyl-CoA hydratase / 3-hydroxybutyryl-CoA epimerase: KSS91_19980; 3-hydroxyacyl-CoA dehydrogenase / enoyl-CoA hydratase / 3-hydroxybutyryl-CoA epimerase / enoyl-CoA isomerase: fadB.
2-Methylacetoacetyl-CoA => Propanoyl-CoA + Acetyl-CoA. Propanoyl-CoA + Acetyl-CoA <=> CoA + 2-Methylacetoacetyl-CoA (R00927, EC 2.3.1.16). Catalysed by acetyl-CoA acyltransferase: KSS91_07615, fadA (KSS91_09185), KSS91_19120, KSS91_19325.
Acetyl-CoA <=> Acetoacetyl-CoA. 2 Acetyl-CoA <=> CoA + Acetoacetyl-CoA (R00238, EC 2.3.1.16, 2.3.1.9). Catalysed by acetyl-CoA C-acetyltransferase: KSS91_19120, KSS91_19325, KSS91_03795, KSS91_10935, KSS91_13525, KSS91_19700, KSS91_19985; acetyl-CoA acyltransferase: KSS91_07615, fadA, KSS91_19120, KSS91_19325.
[Dihydrolipoyllysine-residue (2-methylpropanoyl)transferase] S-(2-methylpropanoyl)dihydrolipoyllysine => 2-Methylpropanoyl-CoA + Enzyme N6-(dihydrolipoyl)lysine. 2-Methylpropanoyl-CoA + Enzyme N6-(dihydrolipoyl)lysine <=> CoA + [Dihydrolipoyllysine-residue (2-methylpropanoyl)transferase] S-(2-methylpropanoyl)dihydrolipoyllysine (R02662, EC 2.3.1.168). Catalysed by 2-oxoisovalerate dehydrogenase E2 component (dihydrolipoyl transacylase): KSS91_16530.
2-Methylpropanoyl-CoA => 2-Methylprop-2-enoyl-CoA. 2-Methylpropanoyl-CoA + Acceptor <=> 2-Methylprop-2-enoyl-CoA + Reduced acceptor (R02661, EC 1.3.8.1, 1.3.8.7). Catalysed by butyryl-CoA dehydrogenase: KSS91_13530; acyl-CoA dehydrogenase: KSS91_09025, KSS91_11290, KSS91_11340, KSS91_15440, KSS91_18735.
2-Methylprop-2-enoyl-CoA => (S)-3-Hydroxyisobutyryl-CoA. 2-Methylprop-2-enoyl-CoA + H2O <=> (S)-3-Hydroxyisobutyryl-CoA (R04224, EC 4.2.1.17). Catalysed by enoyl-CoA hydratase: KSS91_13535; 3-hydroxyacyl-CoA dehydrogenase / enoyl-CoA hydratase / 3-hydroxybutyryl-CoA epimerase: KSS91_19980; 3-hydroxyacyl-CoA dehydrogenase / enoyl-CoA hydratase / 3-hydroxybutyryl-CoA epimerase / enoyl-CoA isomerase: fadB.
(S)-3-Hydroxyisobutyrate <=> (S)-Methylmalonate semialdehyde. (S)-3-Hydroxyisobutyrate + NAD+ <=> (S)-Methylmalonate semialdehyde + NADH + H+ (R05066, EC 1.1.1.31). Catalysed by 3-hydroxyisobutyrate dehydrogenase: mmsB (KSS91_04000), mmsB (KSS91_12070).
(S)-Methylmalonate semialdehyde => Methylmalonate. (S)-Methylmalonate semialdehyde + NAD+ + H2O <=> Methylmalonate + NADH + H+ (R03869, EC 1.2.1.3). Catalysed by aldehyde dehydrogenase (NAD+): KSS91_15365, KSS91_15420.
3-Methylcrotonyl-CoA <=> 3-Hydroxyisovaleryl-CoA. 3-Hydroxyisovaleryl-CoA <=> 3-Methylcrotonyl-CoA + H2O (R04137, EC 4.2.1.17). Catalysed by enoyl-CoA hydratase: KSS91_13535; 3-hydroxyacyl-CoA dehydrogenase / enoyl-CoA hydratase / 3-hydroxybutyryl-CoA epimerase: KSS91_19980; 3-hydroxyacyl-CoA dehydrogenase / enoyl-CoA hydratase / 3-hydroxybutyryl-CoA epimerase / enoyl-CoA isomerase: fadB.
Acetoacetate <=> Acetoacetyl-CoA. Succinyl-CoA + Acetoacetate <=> Succinate + Acetoacetyl-CoA (R00410, EC 2.8.3.5). Catalysed by 3-oxoacid CoA-transferase subunit A: KSS91_10945; 3-oxoacid CoA-transferase subunit B: KSS91_10940.
Acetoacetate => Acetoacetyl-CoA. ATP + Acetoacetate + CoA <=> AMP + Diphosphate + Acetoacetyl-CoA (R01357, EC 6.2.1.16). Catalysed by acetoacetyl-CoA synthetase: KSS91_12960.
L-Valine <=> 3-Methyl-2-oxobutanoic acid. L-Valine + 2-Oxoglutarate <=> 3-Methyl-2-oxobutanoic acid + L-Glutamate (R01214, EC 2.6.1.42). Catalysed by branched-chain amino acid aminotransferase: KSS91_05175, KSS91_16540.
L-Valine <=> 3-Methyl-2-oxobutanoic acid. L-Valine + H2O + NAD+ <=> 3-Methyl-2-oxobutanoic acid + Ammonia + NADH + H+ (R01434, EC 1.4.1.9). Catalysed by leucine dehydrogenase: KSS91_04990.
2-Methyl-3-oxopropanoate => Propanoyl-CoA. 2-Methyl-3-oxopropanoate + CoA + NAD+ <=> Propanoyl-CoA + CO2 + NADH + H+ (R00922, EC 1.2.1.27). Catalysed by malonate-semialdehyde dehydrogenase (acetylating) / methylmalonate-semialdehyde dehydrogenase: KSS91_03930, KSS91_03995, KSS91_12075.
L-Isoleucine <=> (S)-3-Methyl-2-oxopentanoic acid. L-Isoleucine + 2-Oxoglutarate <=> (S)-3-Methyl-2-oxopentanoic acid + L-Glutamate (R02199, EC 2.6.1.42). Catalysed by branched-chain amino acid aminotransferase: KSS91_05175, KSS91_16540.
L-3-Aminoisobutanoate <=> (S)-Methylmalonate semialdehyde. L-Alanine + (S)-Methylmalonate semialdehyde <=> Pyruvate + L-3-Aminoisobutanoate (R04187, EC 2.6.1.18). Catalysed by beta-alanine--pyruvate transaminase: KSS91_03925.

This pathway is Valine, leucine and isoleucine degradation - Pseudomonas azerbaijanorientalis.
KEGG pathway paze00280
Class: Metabolism > Amino acid metabolism

Modules complete in this genome:
Leucine degradation, leucine => acetoacetate + acetyl-CoA (M00036)
